Organism: Corallococcus interemptor. Proteins placed by automatic annotation (unreviewed entries).

Member: glycine hydroxymethyltransferase (EC 2.1.2.1). Genes: glyA (D7X96_24485, A0A3A8QDI1)
  (6R)-5,10-methylene-5,6,7,8-tetrahydrofolate + glycine + H2O = (6S)-5,6,7,8-tetrahydrofolate + L-serine [RHEA:15481]
Member: methylenetetrahydrofolate reductase (NADH) (EC 1.5.1.54); methylenetetrahydrofolate reductase [NAD(P)H] (EC 1.5.1.20). Genes: metF (D7X96_31370, A0A3A8QEB7)
  (6S)-5-methyl-5,6,7,8-tetrahydrofolate + NAD(+) = (6R)-5,10-methylene-5,6,7,8-tetrahydrofolate + NADH + H(+) [RHEA:19821]
Member: formate--tetrahydrofolate ligase (EC 6.3.4.3). Genes: fhs (D7X96_27225, A0A3A8Q4V7)
  (6S)-5,6,7,8-tetrahydrofolate + formate + ATP = (6R)-10-formyltetrahydrofolate + ADP + phosphate [RHEA:20221]
Member: methenyltetrahydrofolate cyclohydrolase (EC 3.5.4.9); methylenetetrahydrofolate dehydrogenase (NADP(+)) (EC 1.5.1.5). Genes: folD (D7X96_31325, A0A3A8Q5U8)
  (6R)-5,10-methenyltetrahydrofolate + H2O = (6R)-10-formyltetrahydrofolate + H(+) [RHEA:23700]
  (6R)-5,10-methylene-5,6,7,8-tetrahydrofolate + NADP(+) = (6R)-5,10-methenyltetrahydrofolate + NADPH [RHEA:22812]

Pathway: tetrahydrofolate interconversion (one-carbon metabolism) in Corallococcus interemptor.
